DNA replication - Novacetimonas hansenii
KEGG pathway kha03030
Organism: Novacetimonas hansenii (Prokaryotes > Bacteria > Alphaproteobacteria > Novacetimonas)
The steps and any description are KEGG's general ones. This genome's genes are matched to them by orthology.
Class: Genetic Information Processing > Replication and repair

Genes:
IFJ82_09890: 3'-5' exonuclease [K02342; EC 2.7.7.7]
dnaQ (IFJ82_11595): DNA polymerase III subunit epsilon [K02342; EC 2.7.7.7]
dnaE (IFJ82_06165): DNA polymerase III subunit alpha [K02337; EC 2.7.7.7]
IFJ82_04850: DNA polymerase III subunit gamma/tau [K02343; EC 2.7.7.7]
IFJ82_06950: DNA polymerase III subunit delta' [K02341; EC 2.7.7.7]
IFJ82_13640: DNA polymerase III subunit delta [K02340; EC 2.7.7.7]
IFJ82_05505: DNA polymerase III subunit chi [K02339; EC 2.7.7.7]
IFJ82_11690: DNA polymerase III subunit beta [K02338; EC 2.7.7.7]
IFJ82_01215: replicative DNA helicase [K02314; EC 5.6.2.3]
IFJ82_05415: DNA primase [K02316; EC 2.7.7.101]
ssb (IFJ82_09820): single-stranded DNA-binding protein [K03111]
ssb (IFJ82_13290): single-stranded DNA-binding protein [K03111]
rnhA (IFJ82_05770): ribonuclease HI [K03469; EC 3.1.26.4]
IFJ82_05290: ribonuclease HII [K03470; EC 3.1.26.4]
polA (IFJ82_02125): DNA polymerase I [K02335; EC 2.7.7.7]
ligA (IFJ82_06405): NAD-dependent DNA ligase LigA [K01972; EC 6.5.1.2]
